Organism: Herbaspirillum aquaticum. Proteins placed by automatic annotation (unreviewed entries).

Sub-pathway: sn-glycerol 3-phosphate from glycerol
Step 1 of 1: glycerol kinase (EC 2.7.1.30). Genes: glpK (CEJ45_08710, A0A225SVU0)
  glycerol + ATP = sn-glycerol 3-phosphate + ADP + H(+) [RHEA:21644]

Pathway: glycerol degradation via glycerol kinase pathway (polyol metabolism) in Herbaspirillum aquaticum.
